Pathway: Nonribosomal peptide structures - Lentilactobacillus hilgardii
KEGG pathway lhil01054
Organism: Lentilactobacillus hilgardii (Prokaryotes > Bacteria > Bacilli > Lentilactobacillus)
Derived from the reference map by orthology, which does not show that the pathway is active here.
Class: Metabolism > Metabolism of terpenoids and polyketides

Genes:
* G8J22_01644: Aspartate racemase [K01779; EC 5.1.1.13]
